Entner-Doudoroff pathway in Serratia marcescens sub marcescens Db11

Genome GCF_000513215.1 (Gammaproteobacteria); 1 of 1 orthologous groups present.

- Eda, 2-keto-3-deoxy-6-phosphogluconate aldolase (COG0800; EC 4.1.2.14): SMDB11_RS10070 (WP_025303119.1, 213 aa), SMDB11_RS18595 (WP_025304481.1, 213 aa)
